L-proline biosynthesis in Pyrenophora seminiperda CCB06

Class: Amino-acid biosynthesis. Proteins placed by automatic annotation (unreviewed entries).

Sub-pathway: L-proline from L-glutamate 5-semialdehyde
Step 1 of 1: pyrroline-5-carboxylate reductase (EC 1.5.1.2). Genes: GMOD_00004004 (A0A3M7M0A1)
  L-proline + NADP(+) = (S)-1-pyrroline-5-carboxylate + NADPH + 2 H(+) [RHEA:14109]

Not placed at a step:
Other members. Genes: GMOD_00004972 (A0A3M7MI65)
